L-histidine biosynthesis in Tepidiforma thermophila

Class: Amino-acid biosynthesis. Proteins placed by automatic annotation (unreviewed entries).

Sub-pathway: L-histidine from 5-phospho-alpha-D-ribose 1-diphosphate
Step 1 of 9: ATP phosphoribosyltransferase (EC 2.4.2.17). Genes: hisG (A9A59_2043, A0A2A9HI28)
  1-(5-phospho-beta-D-ribosyl)-ATP + diphosphate = 5-phospho-alpha-D-ribose 1-diphosphate + ATP [RHEA:18473]
Step 2 of 9: phosphoribosyl-ATP diphosphatase (EC 3.6.1.31). Genes: A9A59_2044 (A0A2A9HHF9)
  1-(5-phospho-beta-D-ribosyl)-ATP + H2O = 1-(5-phospho-beta-D-ribosyl)-5'-AMP + diphosphate + H(+) [RHEA:22828]
Step 3 of 9: phosphoribosyl-AMP cyclohydrolase (EC 3.5.4.19); phosphoribosyl-ATP diphosphatase (EC 3.6.1.31). Genes: A9A59_2505 (A0A2A9HGS9)
  1-(5-phospho-beta-D-ribosyl)-5'-AMP + H2O = 1-(5-phospho-beta-D-ribosyl)-5-[(5-phospho-beta-D-ribosylamino)methylideneamino]imidazole-4-carboxamide [RHEA:20049]
  1-(5-phospho-beta-D-ribosyl)-ATP + H2O = 1-(5-phospho-beta-D-ribosyl)-5'-AMP + diphosphate + H(+) [RHEA:22828]
Step 4 of 9: 1-(5-phosphoribosyl)-5-[(5-phosphoribosylamino)methylideneamino]imidazole-4-carboxamide isomerase (EC 5.3.1.16). Genes: hisA (A9A59_2507, A0A2A9HK46)
  1-(5-phospho-beta-D-ribosyl)-5-[(5-phospho-beta-D-ribosylamino)methylideneamino]imidazole-4-carboxamide = 5-[(5-phospho-1-deoxy-D-ribulos-1-ylimino)methylamino]-1-(5-phospho-beta-D-ribosyl)imidazole-4-carboxamide [RHEA:15469]
Step 5 of 9: imidazole glycerol-phosphate synthase (EC 4.3.2.10). Genes: hisF (A9A59_2506, A0A2A9HHF3)
  5-[(5-phospho-1-deoxy-D-ribulos-1-ylimino)methylamino]-1-(5-phospho-beta-D-ribosyl)imidazole-4-carboxamide + L-glutamine = D-erythro-1-(imidazol-4-yl)glycerol 3-phosphate + 5-amino-1-(5-phospho-beta-D-ribosyl)imidazole-4-carboxamide + L-glutamate + H(+) [RHEA:24793]
Step 5 of 9: imidazole glycerol-phosphate synthase (EC 4.3.2.10); glutaminase (EC 3.5.1.2). Genes: hisH (A9A59_2508, A0A2A9HJD0)
  5-[(5-phospho-1-deoxy-D-ribulos-1-ylimino)methylamino]-1-(5-phospho-beta-D-ribosyl)imidazole-4-carboxamide + L-glutamine = D-erythro-1-(imidazol-4-yl)glycerol 3-phosphate + 5-amino-1-(5-phospho-beta-D-ribosyl)imidazole-4-carboxamide + L-glutamate + H(+) [RHEA:24793]
  L-glutamine + H2O = L-glutamate + NH4(+) [RHEA:15889]
Step 6 of 9: imidazoleglycerol-phosphate dehydratase (EC 4.2.1.19). Genes: hisB (A9A59_2039, A0A2A9HG78)
  D-erythro-1-(imidazol-4-yl)glycerol 3-phosphate = 3-(imidazol-4-yl)-2-oxopropyl phosphate + H2O [RHEA:11040]
Step 7 of 9: histidinol-phosphate transaminase (EC 2.6.1.9). Genes: hisC (A9A59_2040, A0A2A9HIY3)
  L-histidinol phosphate + 2-oxoglutarate = 3-(imidazol-4-yl)-2-oxopropyl phosphate + L-glutamate [RHEA:23744]
Step 9 of 9: histidinol dehydrogenase (EC 1.1.1.23). Genes: hisD (A9A59_2041, A0A2A9HI65)
  L-histidinol + 2 NAD(+) + H2O = L-histidine + 2 NADH + 3 H(+) [RHEA:20641]
